A pathway in Canis familiaris.

Interactions (the order is not curated; it follows the arrows of the diagram):
1. Acrylamide (AA) + Valine leads to AA-Val
2. Acrylamide (AA) leads to Glycidamide (GA) (catalysed by CYP2E1)
3. Acrylamide (AA) + Glutathione leads to AA-GSH
4. Glycidamide (GA) + Valine leads to GA-Val
5. Glycidamide (GA) leads to N7-GA-Guanine
6. Glycidamide (GA) leads to N3-GA-Adenosine
7. Glycidamide (GA) + Glutathione leads to GA-GSH
8. GA-GSH leads to GAMA
9. AA-GSH leads to AAMA

Genes and proteins (1): CYP2E1

Metabolites: Acrylamide (AA) (CHEBI:28619), AAMA (Chemspider 138886), N7-GA-Guanine, AA-GSH, Glutathione (CHEBI:16856), AA-Val (Chemspider 29332409), Valine (CHEBI:16414), Glycidamide (GA) (PubChem-compound 91550), GAMA (Chemspider 57262168), GA-Val (Chemspider 28573496), N3-GA-Adenosine, GA-GSH

Pathway name: Acrylamide biotransformation and exposure biomarkers
Organism: Canis familiaris. WikiPathways WP4233.
This pathway was inferred from Homo sapiens pathway WP4233.gpml (WP4233_r140855) with a 100.0% conversion rate.
Classified as: kidney cell; glutathione conjugates processing - the mercapturic acid pathway; phase I biotransformation pathway via cytochrome P450; classic metabolic pathway; hepatocyte

Acrylamide (AA) is absorbed from the gastrointestinal tract and is converted to toxic glycidamide (GA) by cytochrome P450 2E1. Both AA and GA are coupled with glutathione (GSH) in the liver to form conjugates that are metabolized in the kidney and urinary tract to form modified merbapturic acids (AAMA and GAMA) that serve as biomarkers for AA in urine. Meanwhile, haemoglobin adducts are formed in the blood, including AA-Valine and GA-Valine. Genotoxic and carcinogenic activity is mediated by GA and the formation of DNA adducts with guanine and adenosine.

Diagram labels: Blood biomarkers; Genotoxicity and carcinogenicity; Liver; DNA; Urinary biomarkers; Kidney and Urinary Tract
References:
- Rietjens IMCM et al. (2018) Exposure assessment of process-related contaminants in food by biomarker monitoring. Arch Toxicol. PMID 29302712